Organism: Oryza sativa ssp. japonica
Source: MapMan bin assignment (PLAZA 5.0)

Polypeptide (9):
- Os09g0515550
- OsCEP7
- OsCEP6
- OsCEP12
- LOC107278611 (uncharacterized LOC107278611)
- OsCEP11
- Os01g0895000
- LOC4341606 (uncharacterized LOC4341606)
- Os08g0540900

MapMan bin: Phytohormone action > signalling peptides > NCRP (non-cysteine-rich-peptide) category > PIP/PIPL-peptide activity
Identifier: 11.10.1.1
Parent bin: Phytohormone action > signalling peptides > NCRP (non-cysteine-rich-peptide) category
Child terms with annotated genes: Phytohormone action > signalling peptides > NCRP (non-cysteine-rich-peptide) category > PIP/PIPL-peptide activity > PIP/PIPL-precursor polypeptide (9)
